L-arabinan degradation in Luteitalea pratensis

Class: Glycan metabolism. Proteins placed by automatic annotation (unreviewed entries).

Other members. Genes: abn-ts_1 (LuPra_02405, A0A143PKT8)
